Fatty acid metabolism in Setaria italica

Class: Lipid metabolism. Proteins placed by automatic annotation (unreviewed entries).

Other members. Genes: LOC101763005 (K3XIN5), LOC101760033 (K3XIU5), LOC101786982 (K3XXB3), LOC101754797 (K3Y7V5), LOC101754789 (K3YJD6), SETIT_016048mg (K3YP56), LOC101770731 (K3Z0J7), LOC101773316 (K3ZTR9), LOC101762461 (K4AA50), LOC101763506 (K4AIB2), LOC101783507 (K4AMG5)
